A KEGG organism pathway
Organism: Kaistella flava (ex Peng et al. 2021) (Prokaryotes > Bacteria > Bacteroidota > Kaistella)
Projected from a reference pathway through KEGG orthologs, so not all of it need apply to this organism.
Only part of this genome's gene assignments is listed here.

[Reactions]
- Chloroacetaldehyde => Chloroacetic acid. Chloroacetaldehyde + NAD+ + H2O <=> Chloroacetic acid + NADH + H+ (R05286, EC 1.2.1.3). Catalysed by aldehyde dehydrogenase (NAD+): Q73A0000_06490, Q73A0000_15975.
- Chloroacetic acid => Glycolate. Chloroacetic acid + H2O <=> Glycolate + Hydrochloric acid (R05287, EC 3.8.1.2). Catalysed by 2-haloacid dehalogenase: Q73A0000_06010.
- trans-3-Chloroallyl aldehyde => trans-3-Chloroacrylic acid. trans-3-Chloroallyl aldehyde + H2O <=> trans-3-Chloroacrylic acid + 2 H+ (R05237, EC 1.2.1.3). Catalysed by aldehyde dehydrogenase (NAD+): Q73A0000_06490, Q73A0000_15975.
- cis-3-Chloroallyl aldehyde => cis-3-Chloroacrylic acid. cis-3-Chloroallyl aldehyde + H2O <=> cis-3-Chloroacrylic acid + 2 H+ (R05238, EC 1.2.1.3). Catalysed by aldehyde dehydrogenase (NAD+): Q73A0000_06490, Q73A0000_15975.

The pathway described above: Chloroalkane and chloroalkene degradation - Kaistella flava (ex Peng et al. 2021)
KEGG pathway kfa00625
Class: Metabolism > Xenobiotics biodegradation and metabolism
